Methionine and cysteine metabolism in Bacteroides xylanisolvens ERR2230096
Subsystem of AGORA2 Bacteroides xylanisolvens ERR2230096, a genome-scale metabolic model of Bacteroides xylanisolvens ERR2230096, version 2.01. It holds 15 reactions and 16 genes.

1. Adenosylhomocysteinase (AHC), EC 3.3.1.1
   S-Adenosyl-L-homocysteine + H2O <=> Adenosine + L-homocysteine  (cytosol)
   Genes: ERR2230096.contigs.RAST.CDS.366

2. O-Acetyl-L-homoserine acetate-lyase (AHSERL3), EC 2.5.1.49
   O-Acetyl-L-homoserine + Reduced thioredoxin + thiosulfate(2-) <=> Acetate + H+ + L-homocysteine + Sulfite + Oxidized thioredoxin  (cytosol)
   Genes: ERR2230096.contigs.RAST.CDS.2964 or ERR2230096.contigs.RAST.CDS.2799

3. cysteine synthase (Thiosulfate) (CYSS3r), EC 2.5.1.47
   O-Acetyl-L-serine + Reduced thioredoxin + thiosulfate(2-) <=> Acetate + L-cysteine + H+ + Sulfite + Oxidized thioredoxin  (cytosol)
   Genes: ERR2230096.contigs.RAST.CDS.244 or ERR2230096.contigs.RAST.CDS.2348

4. Cysteine Desulfhydrase (CYSDS), EC 4.4.1.1
   L-cysteine + H2O => Hydrogen sulfide + Ammonium + Pyruvate  (cytosol)
   Genes: ERR2230096.contigs.RAST.CDS.4749 or ERR2230096.contigs.RAST.CDS.1515

5. O-acetylhomoserine (thiol)-lyase (AHSERL2), EC 2.5.1.49
   O-Acetyl-L-homoserine + Hydrogen sulfide => Acetate + H+ + L-homocysteine  (cytosol)
   Genes: ERR2230096.contigs.RAST.CDS.2964 or ERR2230096.contigs.RAST.CDS.2799

6. 5-MethyltetrahydrofolateL-homocysteine S-methyltransferase (METSr), EC 2.1.1.13
   5-Methyltetrahydrofolate + L-homocysteine <=> H+ + L-methionine + 5,6,7,8-Tetrahydrofolate  (cytosol)
   Genes: (ERR2230096.contigs.RAST.CDS.4124 or ERR2230096.contigs.RAST.CDS.879) or ERR2230096.contigs.RAST.CDS.3327

7. Methionine Adenosyltransferase (METAT), EC 2.5.1.6
   ATP + H2O + L-methionine => S-Adenosyl-L-methionine + phosphate + Diphosphate  (cytosol)
   Genes: ERR2230096.contigs.RAST.CDS.174

8. L-methionine-S-oxide reductase, reversible (METSOXR1r), EC 1.8.4.13, 1.8.4.14
   L-Methionine Sulfoxide + Reduced thioredoxin <=> H2O + L-methionine + Oxidized thioredoxin  (cytosol)
   Genes: ERR2230096.contigs.RAST.CDS.1102

9. cysteine synthase (CYSS), EC 2.5.1.47
   O-Acetyl-L-serine + Hydrogen sulfide => Acetate + L-cysteine + H+  (cytosol)
   Genes: ERR2230096.contigs.RAST.CDS.244 or ERR2230096.contigs.RAST.CDS.2348

10. O-succinylhomoserine lyase (H2S), irreversible (SHSL2), EC 4.2.99.9
   Hydrogen sulfide + O-Succinyl-L-homoserine => H+ + L-homocysteine + Succinate  (cytosol)
   Genes: ERR2230096.contigs.RAST.CDS.2964 or ERR2230096.contigs.RAST.CDS.2799

11. S-adenosylhomocysteine nucleosidase reversible (AHCYSNS_r), EC 3.2.2.9
   S-Adenosyl-L-homocysteine + H2O <=> Adenine + S-Ribosyl-L-homocysteine  (cytosol)
   Genes: ERR2230096.contigs.RAST.CDS.2575 and ERR2230096.contigs.RAST.CDS.2575

12. cystathionine b-lyase (CYSTL), EC 4.4.1.8
   L-cystathionine + H2O => L-homocysteine + Ammonium + Pyruvate  (cytosol)
   Genes: ERR2230096.contigs.RAST.CDS.1515 or ERR2230096.contigs.RAST.CDS.4749

13. homoserine O-succinyltransferase (HSST), EC 2.3.1.46
   L-homoserine + Succinyl-CoA => CoA + O-Succinyl-L-homoserine  (cytosol)
   Genes: ERR2230096.contigs.RAST.CDS.2825

14. Serine acetyltransferase (EC 2.3.1.30) (SERATi)
   Acetyl-CoA + L-serine => O-Acetyl-L-serine + CoA  (cytosol)
   Genes: ERR2230096.contigs.RAST.CDS.300

15. L-Serine Ammonia-Lyase Ec:4.3.1.17 (r0060)
   L-serine => Ammonium + Pyruvate  (cytosol)
   Genes: ERR2230096.contigs.RAST.CDS.3865 and ERR2230096.contigs.RAST.CDS.3865

Genes: ERR2230096.contigs.RAST.CDS.366, ERR2230096.contigs.RAST.CDS.2575, ERR2230096.contigs.RAST.CDS.2964, ERR2230096.contigs.RAST.CDS.2799, ERR2230096.contigs.RAST.CDS.4749, ERR2230096.contigs.RAST.CDS.1515, ERR2230096.contigs.RAST.CDS.244, ERR2230096.contigs.RAST.CDS.2348, ERR2230096.contigs.RAST.CDS.2825, ERR2230096.contigs.RAST.CDS.174, ERR2230096.contigs.RAST.CDS.1102, ERR2230096.contigs.RAST.CDS.4124, ERR2230096.contigs.RAST.CDS.879, ERR2230096.contigs.RAST.CDS.3327, ERR2230096.contigs.RAST.CDS.300, ERR2230096.contigs.RAST.CDS.3865